UDP-alpha-D-glucuronate biosynthesis in Sporofaciens musculi

Class: Nucleotide-sugar biosynthesis. Proteins placed by automatic annotation (unreviewed entries).

Sub-pathway: UDP-alpha-D-glucuronate from UDP-alpha-D-glucose
Step 1 of 1: UDP-glucose 6-dehydrogenase (EC 1.1.1.22). Genes: GN277_05195 (A0A7X3MEC9), GN277_10350 (A0A7X3MG22), GN277_10990 (A0A7X3MGC2)
  UDP-alpha-D-glucose + 2 NAD(+) + H2O = UDP-alpha-D-glucuronate + 2 NADH + 3 H(+) [RHEA:23596]
